CDP-diacylglycerol biosynthesis in Kytococcus aerolatus

Class: Phospholipid metabolism. Proteins placed by automatic annotation (unreviewed entries).

Sub-pathway: CDP-diacylglycerol from sn-glycerol 3-phosphate
Step 3 of 3: phosphatidate cytidylyltransferase (EC 2.7.7.41). Genes: SAMN05445756_1775 (A0A212U1W5)
  a 1,2-diacyl-sn-glycero-3-phosphate + CTP + H(+) = a CDP-1,2-diacyl-sn-glycerol + diphosphate [RHEA:16229]
